N-acylglucosamine 2-epimerase (Renbp, UniProt P82343)

Organism: Mus musculus
EC: 5.1.3.8
Copies in the complex: 2

Function
Catalyzes the interconversion of N-acetylglucosamine to N-acetylmannosamine. Binds to renin forming a protein complex called high molecular weight (HMW) renin and inhibits renin activity. Involved in the N-glycolylneuraminic acid (Neu5Gc) degradation pathway.

Reactions catalysed
N-Acetyl-D-glucosamine <=> N-Acetylmannosamine